# Photosynthesis > photophosphorylation > photosystem I > PS-I complex > component PsaN

Organism: Oryza alta
Source: MapMan bin assignment (PLAZA 5.0)

Genes assigned to this bin (2):
- GWHGAZTO014357
- GWHGAZTO065876

Identifier: 1.1.4.2.14
Parent bin: Photosynthesis > photophosphorylation > photosystem I > PS-I complex
